# Redox homeostasis > ascorbate-based redox regulation > ascorbate metabolism > L-galactose biosynthesis pathway > phosphomannose isomerase (PMI)

Organism: Brachypodium distachyon
Source: MapMan bin assignment (PLAZA 5.0)

Genes assigned to this bin (2):
- LOC100835530 (mannose-6-phosphate isomerase 1)
- LOC100843298 (mannose-6-phosphate isomerase 1)

Identifier: 10.5.6.1.1
Parent bin: Redox homeostasis > ascorbate-based redox regulation > ascorbate metabolism > L-galactose biosynthesis pathway
